volatile esters biosynthesis (during fruit ripening)

Organism: Zea mays M37W
Source: MaizeGDB_E2P2_M37W E2P2 pathway table (computationally predicted pathway/genome database)

Reaction steps:
1. butan-1-ol + acetyl-CoA => butyl acetate + coenzyme A (EC 2.3.1.84; RXN-12362)
   enzyme: alcohol O-acetyltransferase, encoded by Zm00032ab026600, Zm00032ab073900, Zm00032ab282290, Zm00032ab392930, Zm00032ab421950, Zm00032ab421960, Zm00032ab450130
2. benzyl alcohol + benzoyl-CoA => benzyl benzoate + coenzyme A (EC 2.3.1.196; RXN-6724)
   enzyme: benzyl alcohol O-benzoyltransferase, encoded by Zm00032ab026200, Zm00032ab026590, Zm00032ab026640, Zm00032ab046120, Zm00032ab091670, Zm00032ab116150, Zm00032ab171930, Zm00032ab181590, Zm00032ab181610, Zm00032ab235190, Zm00032ab288780, Zm00032ab395430, Zm00032ab395440, Zm00032ab403610, Zm00032ab403630
3. benzoyl-CoA + butan-1-ol => butyl benzoate + coenzyme A (EC 2.3.1.84; RXN-18667)
   no enzyme is linked to this step in the database
4. propanoyl-CoA + butan-1-ol => butyl propanoate + coenzyme A (EC 2.3.1.84; RXN-18668)
   no enzyme is linked to this step in the database
5. acetyl-CoA + propan-1-ol => propyl acetate + coenzyme A (EC 2.3.1.84; RXN-18669)
   no enzyme is linked to this step in the database
6. propanoyl-CoA + ethanol => ethyl propanoate + coenzyme A (EC 2.3.1.84; RXN-18670)
   no enzyme is linked to this step in the database
7. benzoyl-CoA + propan-1-ol => propyl benzoate + coenzyme A (EC 2.3.1.84; RXN-18671)
   no enzyme is linked to this step in the database

Genes (22): Zm00032ab026600, Zm00032ab073900, Zm00032ab282290, Zm00032ab392930, Zm00032ab421950, Zm00032ab421960, Zm00032ab450130, Zm00032ab026200, Zm00032ab026590, Zm00032ab026640, Zm00032ab046120, Zm00032ab091670, Zm00032ab116150, Zm00032ab171930, Zm00032ab181590, Zm00032ab181610, Zm00032ab235190, Zm00032ab288780, Zm00032ab395430, Zm00032ab395440, Zm00032ab403610, Zm00032ab403630

Identifier: PWY-6801
Synonyms: ethylene-stimulated fruit ester biosynthesis
Pathway class: Metabolic Clusters; Phenylpropanoid Derivative Biosynthesis
Expected taxonomic range: Viridiplantae
Expected taxonomic range: Viridiplantae
References: PMID 21450321, 9177311, 20189207

Summary (from the reference record of this pathway):
The plant hormone ethylene plays an important role in the fruit ripening stages of climacteric fruits. It triggers the formation of complex sets of flavor and aroma volatiles at specific stages of fruit ripening [PMID 9177311]. In kiwi fruits, volatile esters are formed by the action of acyltransferases belonging to BAHD (benzyl alcohol-acetyl-, anthocyanin-O-hydroxy-cinnamoyl-, anthranilate-N-hydroxycinnamoyl/benzoyl-, deacetyl-vindoline) superfamily. The BAHD proteins use Coenzyme A (CoA)-thioesters as acyl donors, and one sub group of alcohol acyltransferases produce volatile esters that are associated with fruity aroma. The alcohol acylation of ripening specific acyltransferases was molecularly analyzed [PMID 21450321]. The fruit ester profiles of the kiwifruit cultivars reach peak levels at the soft end of their eating firmness stage [PMID 9177311]. Methylsulfanyl alkanoate and benzoate esters are part of the volatile profiles of kiwifruit [PMID 20189207]. ethanol is the major alcohol detected in kiwi cultivars and nearly 50% of volatile esters are ethyl esters. About this pathway The changes of volatile profiles in response to ethylene is well researched, and the above pathway documents the volatile ester formation during specific fruit ripening stages. The substrate preferences of the alcohol acyltransferase (AAT) was analyzed and found to be variable in the AAT transcripts of kiwifruit. AT16 possessed benzoyl-CoA:alcohol O-acyltransferase activity and AT9 has an acetyl-CoA:alcohol O-acyltransferase activity. Although ethanol is the main alcohol in ripe kiwifruit, AT16 and AT9 were more reactive with n-butanol as compared to ethanol [PMID 21450321].
